A KEGG organism pathway
Organism: Candidatus Riesia pediculicola (Prokaryotes > Bacteria > Enterobacteria > Riesia)
Genes are placed on KEGG's reference pathway by orthology. The organism may not use every step.
Only part of this genome's gene assignments is listed here.

## Reactions
  beta-Alanine => Pantothenate. ATP + (R)-Pantoate + beta-Alanine <=> AMP + Diphosphate + Pantothenate (R02473, EC 6.3.2.1). Catalysed by pantoate--beta-alanine ligase: panC (RIEPE_A0002).

This pathway is beta-Alanine metabolism - Candidatus Riesia pediculicola.
KEGG pathway rip00410
Class: Metabolism > Metabolism of other amino acids
